Clusters of the STRING functional association network
Organism: Oryza nivara

Phosphatidate cytidylyltransferase, and CDP-alcohol phosphatidyltransferase: A0A0E0FTE6, A0A0E0FUB1, A0A0E0G0D8, A0A0E0G0H9, A0A0E0IQL2
Mixed, incl. Tyrosine-protein kinase, active site, and Leucine rich repeat: A0A0E0FPA3, A0A0E0GHU8, A0A0E0GIC2, A0A0E0GM15, A0A0E0H3K1
Mixed, incl. Lecithin:cholesterol acyltransferase, and Diacylglycerol O-acyltransferase activity: A0A0E0FG10, A0A0E0FHR1, A0A0E0FQU6, A0A0E0FRL2, A0A0E0G0L0, A0A0E0G1A8, A0A0E0GC45, A0A0E0GER3, A0A0E0GKA7, A0A0E0GPC7, A0A0E0GWE3, A0A0E0H312, A0A0E0HAR9, A0A0E0HL88, A0A0E0HQ35, A0A0E0HSN2, A0A0E0HSN3, A0A0E0IAN7, A0A0E0IJQ4, A0A0E0IKG3, A0A0E0IPY8, A0A0E0IQ07, A0A0E0IQ10, A0A0E0IYU1, A0A0E0J971, A0A0E0JBF3
Mixed, incl. Lecithin:cholesterol acyltransferase, and Sulfolipid metabolic process: A0A0E0FG10, A0A0E0FHR1, A0A0E0FQU6, A0A0E0FRL2, A0A0E0G1A8, A0A0E0GC45, A0A0E0GER3, A0A0E0GKA7, A0A0E0GPC7, A0A0E0GWE3, A0A0E0H312, A0A0E0HAR9, A0A0E0HQ35, A0A0E0HSN2, A0A0E0IAN7, A0A0E0IJQ4, A0A0E0IKG3, A0A0E0IQ07, A0A0E0IYU1, A0A0E0J971, A0A0E0JBF3
Mixed, incl. Sulfolipid metabolic process, and Diacylglycerol O-acyltransferase activity: A0A0E0FG10, A0A0E0FQU6, A0A0E0FRL2, A0A0E0G1A8, A0A0E0GC45, A0A0E0GKA7, A0A0E0GPC7, A0A0E0HAR9, A0A0E0HQ35, A0A0E0HSN2, A0A0E0IAN7, A0A0E0IJQ4, A0A0E0IKG3, A0A0E0J971, A0A0E0JBF3
Mixed, incl. Sulfolipid metabolic process, and Sterol O-acyltransferase, ACAT/DAG/ARE types: A0A0E0FG10, A0A0E0FQU6, A0A0E0GC45, A0A0E0GKA7, A0A0E0HAR9, A0A0E0HQ35, A0A0E0HSN2, A0A0E0IJQ4, A0A0E0IKG3, A0A0E0J971
Sulfolipid metabolic process, and Monogalactosyldiacylglycerol (MGDG) synthase: A0A0E0FG10, A0A0E0FQU6, A0A0E0GKA7, A0A0E0IJQ4, A0A0E0J971
Sterol O-acyltransferase, ACAT/DAG/ARE types, and Diacylglycerol acyltransferase: A0A0E0GC45, A0A0E0HAR9, A0A0E0HQ35, A0A0E0HSN2, A0A0E0IKG3
Dolichol kinase activity, and Dolichyldiphosphatase activity: A0A0E0FGW8, A0A0E0G111, A0A0E0G161, A0A0E0GBU6, A0A0E0GL13
Mixed, incl. Glycerol metabolic process, and glycerol-3-phosphate dehydrogenase [NAD+] activity: A0A0E0FFA5, A0A0E0FFB1, A0A0E0FGY5, A0A0E0FH05, A0A0E0FH36, A0A0E0FIK4, A0A0E0FM19, A0A0E0FNF3, A0A0E0FPT2, A0A0E0FQZ8, A0A0E0FS46, A0A0E0FS53, A0A0E0FS54, A0A0E0FTI9, A0A0E0FTT6, A0A0E0FTV8, A0A0E0FUI3, A0A0E0FYK6, A0A0E0FYK8, A0A0E0FZI2, A0A0E0FZT3, A0A0E0G034, A0A0E0G0U8, A0A0E0G2F7, A0A0E0G2Z3, A0A0E0G790, A0A0E0G907, A0A0E0GB85, A0A0E0GQC5, A0A0E0GSY2, A0A0E0H007, A0A0E0H214, A0A0E0H681, A0A0E0H6M5, A0A0E0H778, A0A0E0HB37, A0A0E0HD04, A0A0E0HE45, A0A0E0HFB0, A0A0E0HGC1, A0A0E0HRA2, A0A0E0HYC7, A0A0E0HYE7, A0A0E0I0J7, A0A0E0I3D9, A0A0E0IA72, A0A0E0IAE8, A0A0E0IAF9, A0A0E0IF33, A0A0E0ILG3, A0A0E0IM71, A0A0E0IQK7, A0A0E0IUP3, A0A0E0IWK5, A0A0E0J024, A0A0E0J4N0, A0A0E0JA26, A0A0E0JAT5
Mixed, incl. Glycerophospholipid catabolism, and Alditol phosphate metabolic process: A0A0E0FFA5, A0A0E0FFB1, A0A0E0FGY5, A0A0E0FH05, A0A0E0FIK4, A0A0E0FNF3, A0A0E0FPT2, A0A0E0FQZ8, A0A0E0FS46, A0A0E0FTI9, A0A0E0FTT6, A0A0E0FTV8, A0A0E0FUI3, A0A0E0FYK6, A0A0E0FYK8, A0A0E0FZI2, A0A0E0FZT3, A0A0E0G034, A0A0E0G0U8, A0A0E0G2F7, A0A0E0G2Z3, A0A0E0G790, A0A0E0G907, A0A0E0GB85, A0A0E0GQC5, A0A0E0GSY2, A0A0E0H007, A0A0E0H214, A0A0E0H681, A0A0E0H6M5, A0A0E0H778, A0A0E0HB37, A0A0E0HD04, A0A0E0HE45, A0A0E0HFB0, A0A0E0HGC1, A0A0E0HRA2, A0A0E0HYC7, A0A0E0HYE7, A0A0E0I0J7, A0A0E0I3D9, A0A0E0IAE8, A0A0E0IAF9, A0A0E0IF33, A0A0E0ILG3, A0A0E0IQK7, A0A0E0IUP3, A0A0E0IWK5, A0A0E0J024, A0A0E0J4N0, A0A0E0JA26, A0A0E0JAT5
Mixed, incl. Alditol phosphate metabolic process, and Glycerophospholipid catabolism: A0A0E0FFA5, A0A0E0FFB1, A0A0E0FGY5, A0A0E0FH05, A0A0E0FIK4, A0A0E0FNF3, A0A0E0FPT2, A0A0E0FQZ8, A0A0E0FS46, A0A0E0FTI9, A0A0E0FTT6, A0A0E0FTV8, A0A0E0FUI3, A0A0E0FYK6, A0A0E0FYK8, A0A0E0FZI2, A0A0E0FZT3, A0A0E0G034, A0A0E0G0U8, A0A0E0G2F7, A0A0E0G2Z3, A0A0E0G790, A0A0E0GB85, A0A0E0GQC5, A0A0E0GSY2, A0A0E0H007, A0A0E0H681, A0A0E0H6M5, A0A0E0H778, A0A0E0HB37, A0A0E0HD04, A0A0E0HFB0, A0A0E0HGC1, A0A0E0HRA2, A0A0E0HYC7, A0A0E0I0J7, A0A0E0I3D9, A0A0E0IAE8, A0A0E0IAF9, A0A0E0IF33, A0A0E0ILG3, A0A0E0IQK7, A0A0E0IUP3, A0A0E0J024, A0A0E0J4N0, A0A0E0JAT5
Alditol phosphate metabolic process, and Phospholipid/glycerol acyltransferase: A0A0E0FGY5, A0A0E0FPT2, A0A0E0FS46, A0A0E0FTV8, A0A0E0FUI3, A0A0E0FYK6, A0A0E0FYK8, A0A0E0FZI2, A0A0E0G034, A0A0E0G2F7, A0A0E0G2Z3, A0A0E0GB85, A0A0E0GSY2, A0A0E0H681, A0A0E0H6M5, A0A0E0HD04, A0A0E0HFB0, A0A0E0HGC1, A0A0E0HYC7, A0A0E0I0J7, A0A0E0IQK7, A0A0E0IUP3, A0A0E0J4N0, A0A0E0JAT5
Alditol phosphate metabolic process, and Lysophospholipid acyltransferase activity: A0A0E0FPT2, A0A0E0FUI3, A0A0E0FYK6, A0A0E0FZI2, A0A0E0G034, A0A0E0GB85, A0A0E0GSY2, A0A0E0H681, A0A0E0H6M5, A0A0E0HFB0, A0A0E0HGC1, A0A0E0HYC7, A0A0E0I0J7, A0A0E0IQK7, A0A0E0IUP3, A0A0E0J4N0, A0A0E0JAT5
Alditol phosphate metabolic process: A0A0E0FUI3, A0A0E0H6M5, A0A0E0I0J7, A0A0E0IQK7, A0A0E0JAT5
1-acyl-sn-glycerol-3-phosphate acyltransferase, and Acyltransferase C-terminus: A0A0E0FPT2, A0A0E0GB85, A0A0E0H681, A0A0E0IUP3, A0A0E0J4N0
Mixed, incl. Defense response to nematode, and Receptor-like protein 23-like: A0A0E0GNV2, A0A0E0HSF4, A0A0E0IG57, A0A0E0IWU3, A0A0E0J3D4, A0A0E0J820
Glycerophospholipid catabolism, and Glycerophospholipid catabolic process: A0A0E0FFA5, A0A0E0FFB1, A0A0E0FH05, A0A0E0FIK4, A0A0E0FNF3, A0A0E0FQZ8, A0A0E0FTI9, A0A0E0FTT6, A0A0E0G0U8, A0A0E0G790, A0A0E0GQC5, A0A0E0H007, A0A0E0H778, A0A0E0HB37, A0A0E0I3D9, A0A0E0IAE8, A0A0E0IAF9, A0A0E0IF33, A0A0E0ILG3, A0A0E0J024
Glycerophosphodiester phosphodiesterase domain, and Cupin-like domain 8: A0A0E0FH05, A0A0E0FTI9, A0A0E0FTT6, A0A0E0G790, A0A0E0GQC5, A0A0E0H007, A0A0E0H778, A0A0E0I3D9, A0A0E0IF33, A0A0E0ILG3, A0A0E0J024
Glycerophosphodiester phosphodiesterase domain: A0A0E0FTI9, A0A0E0G790, A0A0E0GQC5, A0A0E0I3D9, A0A0E0IF33
Conserved hypothetical protein CHP01589, plant, and rRNA small subunit methyltransferase G: A0A0E0FFB1, A0A0E0FQZ8, A0A0E0G0U8, A0A0E0HB37, A0A0E0IAF9
Diacylglycerol acyltransferase, and Integral membrane protein DUF92: A0A0E0FH36, A0A0E0FM19, A0A0E0FS53, A0A0E0FS54, A0A0E0IA72, A0A0E0IM71
Mixed, incl. Acyl chain remodeling of DAG and TAG, and Long-chain fatty acid-CoA ligase activity: A0A0E0FHW8, A0A0E0FKY9, A0A0E0FL00, A0A0E0FL01, A0A0E0FL03, A0A0E0FMM4, A0A0E0FQF6, A0A0E0FR88, A0A0E0FVH1, A0A0E0G7A4, A0A0E0GDA4, A0A0E0GF34, A0A0E0GFH8, A0A0E0GSY3, A0A0E0GVF6, A0A0E0GWF2, A0A0E0H3D8, A0A0E0H8W6, A0A0E0H903, A0A0E0HC76, A0A0E0HC78, A0A0E0HCI9, A0A0E0HE49, A0A0E0HE59, A0A0E0HEV9, A0A0E0HGW0, A0A0E0HKW7, A0A0E0HLG5, A0A0E0HLW1, A0A0E0HWR1, A0A0E0HWR3, A0A0E0HWS6, A0A0E0I8V1, A0A0E0I8X8, A0A0E0I8Y6, A0A0E0I9Q3, A0A0E0IIZ0, A0A0E0IQ74, A0A0E0IWJ7, A0A0E0IYQ9, A0A0E0J0P5, A0A0E0J2V8, A0A0E0J3C4, A0A0E0J5N9, A0A0E0J5Q9, A0A0E0J6L9, A0A0E0J787
Acyl chain remodeling of DAG and TAG, and Long-chain fatty acid-CoA ligase activity: A0A0E0FHW8, A0A0E0FKY9, A0A0E0FL00, A0A0E0FL01, A0A0E0FL03, A0A0E0FQF6, A0A0E0FR88, A0A0E0FVH1, A0A0E0GF34, A0A0E0GFH8, A0A0E0GSY3, A0A0E0GVF6, A0A0E0GWF2, A0A0E0H3D8, A0A0E0H903, A0A0E0HC76, A0A0E0HCI9, A0A0E0HE49, A0A0E0HE59, A0A0E0HEV9, A0A0E0HGW0, A0A0E0HKW7, A0A0E0HLG5, A0A0E0HLW1, A0A0E0HWR1, A0A0E0HWR3, A0A0E0HWS6, A0A0E0I8V1, A0A0E0I8X8, A0A0E0I8Y6, A0A0E0IIZ0, A0A0E0IQ74, A0A0E0IWJ7, A0A0E0IYQ9, A0A0E0J0P5, A0A0E0J2V8, A0A0E0J3C4, A0A0E0J5N9, A0A0E0J5Q9, A0A0E0J6L9, A0A0E0J787
Long-chain fatty acid-CoA ligase activity, and Acyl chain remodeling of DAG and TAG: A0A0E0FHW8, A0A0E0FKY9, A0A0E0FL00, A0A0E0FL03, A0A0E0FQF6, A0A0E0FR88, A0A0E0FVH1, A0A0E0GFH8, A0A0E0GSY3, A0A0E0GVF6, A0A0E0GWF2, A0A0E0H3D8, A0A0E0H903, A0A0E0HCI9, A0A0E0HE49, A0A0E0HE59, A0A0E0HEV9, A0A0E0HGW0, A0A0E0HKW7, A0A0E0HLG5, A0A0E0HLW1, A0A0E0HWR1, A0A0E0HWR3, A0A0E0HWS6, A0A0E0I8X8, A0A0E0I8Y6, A0A0E0IIZ0, A0A0E0IQ74, A0A0E0IWJ7, A0A0E0IYQ9, A0A0E0J2V8, A0A0E0J3C4, A0A0E0J5Q9, A0A0E0J6L9, A0A0E0J787
Long-chain fatty acid-CoA ligase activity, and Acyl chain remodeling of DAG and TAG: A0A0E0FHW8, A0A0E0FKY9, A0A0E0FQF6, A0A0E0FR88, A0A0E0FVH1, A0A0E0GFH8, A0A0E0GSY3, A0A0E0GVF6, A0A0E0GWF2, A0A0E0H3D8, A0A0E0H903, A0A0E0HCI9, A0A0E0HGW0, A0A0E0HKW7, A0A0E0HLG5, A0A0E0HLW1, A0A0E0HWR1, A0A0E0HWR3, A0A0E0HWS6, A0A0E0I8X8, A0A0E0IIZ0, A0A0E0IQ74, A0A0E0IWJ7, A0A0E0IYQ9, A0A0E0J2V8, A0A0E0J3C4, A0A0E0J5Q9, A0A0E0J6L9, A0A0E0J787
Long-chain fatty acid-CoA ligase activity, and Acyl chain remodeling of DAG and TAG: A0A0E0FHW8, A0A0E0FKY9, A0A0E0FQF6, A0A0E0FR88, A0A0E0FVH1, A0A0E0GFH8, A0A0E0GSY3, A0A0E0GVF6, A0A0E0GWF2, A0A0E0H3D8, A0A0E0H903, A0A0E0HCI9, A0A0E0HKW7, A0A0E0HLG5, A0A0E0HWR3, A0A0E0HWS6, A0A0E0IIZ0, A0A0E0IQ74, A0A0E0IWJ7, A0A0E0IYQ9, A0A0E0J3C4, A0A0E0J5Q9, A0A0E0J6L9, A0A0E0J787
Long-chain fatty acid-CoA ligase activity, and Acyl chain remodeling of DAG and TAG: A0A0E0FHW8, A0A0E0FKY9, A0A0E0FQF6, A0A0E0FR88, A0A0E0GSY3, A0A0E0GVF6, A0A0E0GWF2, A0A0E0H3D8, A0A0E0H903, A0A0E0HCI9, A0A0E0HKW7, A0A0E0HLG5, A0A0E0HWS6, A0A0E0IIZ0, A0A0E0IQ74, A0A0E0IYQ9, A0A0E0J3C4, A0A0E0J6L9, A0A0E0J787
Long-chain fatty acid-CoA ligase activity, and Triacylglycerol lipase, N-terminal: A0A0E0FHW8, A0A0E0FQF6, A0A0E0FR88, A0A0E0GVF6, A0A0E0GWF2, A0A0E0H3D8, A0A0E0H903, A0A0E0HCI9, A0A0E0HLG5, A0A0E0IIZ0, A0A0E0IYQ9, A0A0E0J3C4, A0A0E0J6L9, A0A0E0J787
Very long-chain fatty acid-CoA ligase activity, and Free fatty acids regulate insulin secretion: A0A0E0GWF2, A0A0E0H903, A0A0E0HCI9, A0A0E0IYQ9, A0A0E0J3C4
Long-chain fatty acid-CoA ligase activity, and Triacylglycerol lipase, N-terminal: A0A0E0FQF6, A0A0E0FR88, A0A0E0GVF6, A0A0E0HLG5, A0A0E0IIZ0, A0A0E0J787
Defense response to nematode, and Pollen receptor-like kinase 1-6/SFR4-like: A0A0E0FNG4, A0A0E0IIW8, A0A0E0ILV7, A0A0E0J4E3, A0A0E0J8C7
Triacylglycerol lipase OBL1-like, and Phosphatidylserine 1-acylhydrolase activity: A0A0E0FQC6, A0A0E0FX46, A0A0E0GCD3, A0A0E0HMM2, A0A0E0J121, A0A0E0JCE7
Patatin-like phospholipase domain, and Dimerisation domain of Zinc Transporter: A0A0E0FX26, A0A0E0GCF8, A0A0E0GD32, A0A0E0GEX4, A0A0E0GJ96, A0A0E0GJV1, A0A0E0GNN4, A0A0E0GUI8, A0A0E0HUN8, A0A0E0HWF7, A0A0E0I3S6, A0A0E0I3S7, A0A0E0I3T0, A0A0E0IB41, A0A0E0IDC9, A0A0E0J487
Patatin-like phospholipase domain: A0A0E0FX26, A0A0E0GD32, A0A0E0GJ96, A0A0E0GJV1, A0A0E0GUI8, A0A0E0HWF7, A0A0E0I3S6, A0A0E0I3S7, A0A0E0I3T0, A0A0E0IDC9, A0A0E0J487
Patatin-like phospholipase domain: A0A0E0FX26, A0A0E0GJ96, A0A0E0GJV1, A0A0E0GUI8, A0A0E0I3T0, A0A0E0J487
Macromolecule depalmitoylation, and acyl-CoA hydrolase activity: A0A0E0FIZ3, A0A0E0FPH4, A0A0E0FRH5, A0A0E0FWB6, A0A0E0FWM3, A0A0E0FWW1, A0A0E0FZ83, A0A0E0G0F2, A0A0E0G352, A0A0E0G7A6, A0A0E0G7G9, A0A0E0GAG0, A0A0E0GE25, A0A0E0GG00, A0A0E0GHZ7, A0A0E0GMK7, A0A0E0GXP9, A0A0E0H0S0, A0A0E0H133, A0A0E0H779, A0A0E0H780, A0A0E0HEY3, A0A0E0HHT2, A0A0E0HNQ7, A0A0E0HNQ8, A0A0E0HQH5, A0A0E0HTC9, A0A0E0HTU8, A0A0E0I083, A0A0E0I092, A0A0E0IK88, A0A0E0IMF4, A0A0E0ISA8, A0A0E0IV45, A0A0E0IVV1, A0A0E0J3J2, A0A0E0J936
Macromolecule depalmitoylation, and acyl-CoA hydrolase activity: A0A0E0FPH4, A0A0E0FRH5, A0A0E0FWB6, A0A0E0FWM3, A0A0E0FWW1, A0A0E0FZ83, A0A0E0G352, A0A0E0G7A6, A0A0E0G7G9, A0A0E0GAG0, A0A0E0GE25, A0A0E0GXP9, A0A0E0H0S0, A0A0E0H133, A0A0E0H779, A0A0E0H780, A0A0E0HEY3, A0A0E0HNQ7, A0A0E0HNQ8, A0A0E0HQH5, A0A0E0HTC9, A0A0E0HTU8, A0A0E0I083, A0A0E0I092, A0A0E0IK88, A0A0E0IMF4, A0A0E0ISA8, A0A0E0IVV1, A0A0E0J936
acyl-CoA hydrolase activity, and Macromolecule depalmitoylation: A0A0E0FRH5, A0A0E0FWM3, A0A0E0FWW1, A0A0E0G352, A0A0E0G7G9, A0A0E0GE25, A0A0E0H0S0, A0A0E0H133, A0A0E0HNQ7, A0A0E0HNQ8, A0A0E0HQH5, A0A0E0HTU8, A0A0E0I083, A0A0E0I092, A0A0E0IMF4, A0A0E0ISA8, A0A0E0J936
acyl-CoA hydrolase activity, and Acylphosphatase: A0A0E0FWM3, A0A0E0G352, A0A0E0G7G9, A0A0E0GE25, A0A0E0HNQ7, A0A0E0HNQ8, A0A0E0HQH5, A0A0E0I083, A0A0E0I092, A0A0E0IMF4, A0A0E0J936
